Organism: Sus scrofa

Receptors in cell-cell communication lists:
- CD47 (Leukocyte surface antigen CD47): listed by ConnectomeDB2025; inferred from the human pair; PMID 20033473
- ITGA7: listed by ConnectomeDB2025; inferred from the human pair; PMID 20019333
- ITGAV: listed by ConnectomeDB2025; inferred from the human pair; PMID 20033473
- ITGB3: listed by ConnectomeDB2025; inferred from the human pair; PMID 20033473
- LOC100511343: listed by ConnectomeDB2025; inferred from the human pair; PMID 30231922
- NOTCH1: listed by ConnectomeDB2025; inferred from the human pair; PMID 29981303

Ligand: COMP